Organism: Agaricicola taiwanensis. Proteins placed by automatic annotation (unreviewed entries).

Member: cytochrome-c oxidase (EC 7.1.1.9). Genes: ctaD (GCM10007276_10050, A0A8J2VN57), GCM10007276_28260 (A0A8J3DY54), qoxA (GCM10007276_29750, A0A8J3E0B7)
  4 Fe(II)-[cytochrome c] + O2 + 8 H(+)(in) = 4 Fe(III)-[cytochrome c] + 2 H2O + 4 H(+)(out) [RHEA:11436]

Pathway: oxidative phosphorylation (energy metabolism) in Agaricicola taiwanensis.
